Organism: Hordeum vulgare
Source: MapMan bin assignment (PLAZA 5.0)

DASS family (8):
Horvu_MOREX_4H01G253000, Horvu_MOREX_5H01G130900, Horvu_MOREX_5H01G169300, Horvu_MOREX_5H01G407800, Horvu_MOREX_5H01G423100, Horvu_MOREX_6H01G177400, Horvu_MOREX_7H01G299800, Horvu_MOREX_7H01G374400

Putative silicon efflux transporter (5):
Horvu_MOREX_1H01G237300 Horvu_MOREX_1H01G337800 Horvu_MOREX_4H01G467500 Horvu_MOREX_4H01G519100 Horvu_MOREX_6H01G588700

Proton:sodium cation antiporter (1):
Horvu_MOREX_5H01G275100

Phosphate transporter (3):
Horvu_MOREX_6H01G565400, Horvu_MOREX_6H01G565800, Horvu_MOREX_7H01G281300

MapMan bin: Solute transport > carrier-mediated transport > IT superfamily
Identifier: 24.2.7
Parent bin: Solute transport > carrier-mediated transport
Child terms with annotated genes: Solute transport > carrier-mediated transport > IT superfamily > DASS family (8); Solute transport > carrier-mediated transport > IT superfamily > putative silicon efflux transporter (LSI2) (5); Solute transport > carrier-mediated transport > IT superfamily > proton:sodium cation antiporter (NHD) (1); Solute transport > carrier-mediated transport > IT superfamily > phosphate transporter (PHO) (3)
